L-phenylalanine biosynthesis in Vineibacter terrae

Class: Amino-acid biosynthesis. Proteins placed by automatic annotation (unreviewed entries).

Sub-pathway: phenylpyruvate from prephenate
Step 1 of 1: prephenate dehydratase (EC 4.2.1.51). Genes: FHP25_16950 (A0A5C8PKM8)
  prephenate + H(+) = 3-phenylpyruvate + CO2 + H2O [RHEA:21648]
